Organism: Solanum tuberosum
Source: PlantRegMap
Method: promoter scan with the factor's binding motif, no further support

Genes with the motif in their promoter (339):
PGSC0003DMG400038178, PGSC0003DMG400047253, PGSC0003DMG400043982, PGSC0003DMG400038938, PGSC0003DMG400000731, PGSC0003DMG400018825, PGSC0003DMG400034568, PGSC0003DMG400035765, PGSC0003DMG400037068, PGSC0003DMG400021282, PGSC0003DMG400044608, PGSC0003DMG400026556, PGSC0003DMG400030395, PGSC0003DMG400026636, PGSC0003DMG400026281, PGSC0003DMG400044449, PGSC0003DMG400012575, PGSC0003DMG400000089, PGSC0003DMG400036058, PGSC0003DMG400027959, PGSC0003DMG400006629, PGSC0003DMG400034916, PGSC0003DMG400033900, PGSC0003DMG400000655, PGSC0003DMG400008000,
PGSC0003DMG400042682, PGSC0003DMG400001885, PGSC0003DMG400030870, PGSC0003DMG400000842, PGSC0003DMG400038225, PGSC0003DMG400046844, PGSC0003DMG400003561, PGSC0003DMG402032203, PGSC0003DMG400045818, PGSC0003DMG400043110, PGSC0003DMG400030404, PGSC0003DMG400021627, PGSC0003DMG400000904, PGSC0003DMG400015021, PGSC0003DMG400041468, PGSC0003DMG402026984, PGSC0003DMG400037309, PGSC0003DMG400024335, PGSC0003DMG400013259, PGSC0003DMG400040574, PGSC0003DMG400021957, PGSC0003DMG400022373, PGSC0003DMG400018818, PGSC0003DMG400023748, PGSC0003DMG401018424,
PGSC0003DMG400016513, PGSC0003DMG400008959, PGSC0003DMG400022451, PGSC0003DMG402004079, PGSC0003DMG400031232, PGSC0003DMG400043220, PGSC0003DMG400021165, PGSC0003DMG400019518, PGSC0003DMG400013753, PGSC0003DMG402028917, PGSC0003DMG400014798, PGSC0003DMG400035434, PGSC0003DMG400002838, PGSC0003DMG400029488, PGSC0003DMG400025825, PGSC0003DMG400010029, PGSC0003DMG400007188, PGSC0003DMG400020687, PGSC0003DMG400003257, PGSC0003DMG400003134, PGSC0003DMG400014503, PGSC0003DMG401029598, PGSC0003DMG400024934, PGSC0003DMG400015582, PGSC0003DMG402024143,
PGSC0003DMG400004004, PGSC0003DMG400010656, PGSC0003DMG400044932, PGSC0003DMG400023356, PGSC0003DMG400012555, PGSC0003DMG400036244, PGSC0003DMG400012625, PGSC0003DMG400034543, PGSC0003DMG400014245, PGSC0003DMG400004158, PGSC0003DMG400035607, PGSC0003DMG400018096, PGSC0003DMG400021937, PGSC0003DMG400039842, PGSC0003DMG400020609, PGSC0003DMG400022825, PGSC0003DMG400002272, PGSC0003DMG400015793, PGSC0003DMG400027639, PGSC0003DMG402023974, PGSC0003DMG400040200, PGSC0003DMG400004271, PGSC0003DMG400039916, PGSC0003DMG400005779, PGSC0003DMG400007068,
PGSC0003DMG400017960, PGSC0003DMG401022579, PGSC0003DMG400034100, PGSC0003DMG400011801, PGSC0003DMG400041334, PGSC0003DMG400020770, PGSC0003DMG400035375, PGSC0003DMG400019869, PGSC0003DMG400032825, PGSC0003DMG400011264, PGSC0003DMG400042107, PGSC0003DMG400002433, PGSC0003DMG400005052, PGSC0003DMG400031093, PGSC0003DMG400000836, PGSC0003DMG400015061, PGSC0003DMG400007894, PGSC0003DMG400022206, PGSC0003DMG400029499, PGSC0003DMG400030237, PGSC0003DMG400011971, PGSC0003DMG400024401, PGSC0003DMG400010415, PGSC0003DMG400016211, PGSC0003DMG400040476,
PGSC0003DMG400040959, PGSC0003DMG400047042, PGSC0003DMG400015372, PGSC0003DMG402018424, PGSC0003DMG400042873, PGSC0003DMG400029948, PGSC0003DMG400041067, PGSC0003DMG400036922, PGSC0003DMG400039004, PGSC0003DMG400021266, PGSC0003DMG400024532, PGSC0003DMG400015962, PGSC0003DMG400004989, PGSC0003DMG400011623, PGSC0003DMG400031821, PGSC0003DMG400030669, PGSC0003DMG400016669, PGSC0003DMG400004800, PGSC0003DMG400035784, PGSC0003DMG400004307, PGSC0003DMG400003540, PGSC0003DMG400044250, PGSC0003DMG400003330, PGSC0003DMG400030131, PGSC0003DMG400030221,
PGSC0003DMG400019414, PGSC0003DMG400016242, PGSC0003DMG400014953, PGSC0003DMG401006689, PGSC0003DMG400019315, PGSC0003DMG402015362, PGSC0003DMG400033096, PGSC0003DMG400025143, PGSC0003DMG400045135, PGSC0003DMG400026393, PGSC0003DMG400040823, PGSC0003DMG400038366, PGSC0003DMG400021734, PGSC0003DMG400030519, PGSC0003DMG400002000, PGSC0003DMG400039712, PGSC0003DMG400024326, PGSC0003DMG402030861, PGSC0003DMG400023192, PGSC0003DMG400024166, PGSC0003DMG400010141, PGSC0003DMG400045080, PGSC0003DMG400029619, PGSC0003DMG402005180, PGSC0003DMG400001263,
PGSC0003DMG400019870, PGSC0003DMG400020248, PGSC0003DMG400000336, PGSC0003DMG400043448, PGSC0003DMG400004557, PGSC0003DMG400029285, PGSC0003DMG400009387, PGSC0003DMG400026264, PGSC0003DMG401003112, PGSC0003DMG401005180, PGSC0003DMG400006232, PGSC0003DMG400040644, PGSC0003DMG400038940, PGSC0003DMG400010310, PGSC0003DMG402011367, PGSC0003DMG400007969, PGSC0003DMG400006859, PGSC0003DMG400043936, PGSC0003DMG400046348, PGSC0003DMG400021384, PGSC0003DMG400026455, PGSC0003DMG400016712, PGSC0003DMG400008461, PGSC0003DMG401029739, PGSC0003DMG400031290,
PGSC0003DMG401029274, PGSC0003DMG400009112, PGSC0003DMG400032791, PGSC0003DMG400011146, PGSC0003DMG400026811, PGSC0003DMG400047006, PGSC0003DMG400024689, PGSC0003DMG400008519, PGSC0003DMG401004079, PGSC0003DMG400012606, PGSC0003DMG400026825, PGSC0003DMG400007875, PGSC0003DMG400043778, PGSC0003DMG400045822, PGSC0003DMG400004959, PGSC0003DMG400031108, PGSC0003DMG400015564, PGSC0003DMG400019734, PGSC0003DMG400016225, PGSC0003DMG402013013, PGSC0003DMG400040947, PGSC0003DMG402018159, PGSC0003DMG400025282, PGSC0003DMG400018104, PGSC0003DMG401024549,
PGSC0003DMG400045985, PGSC0003DMG401019176, PGSC0003DMG400004549, PGSC0003DMG400020868, PGSC0003DMG400018844, PGSC0003DMG401019682, PGSC0003DMG400019509, PGSC0003DMG400010412, PGSC0003DMG400006627, PGSC0003DMG400007884, PGSC0003DMG400044756, PGSC0003DMG400002823, PGSC0003DMG400038618, PGSC0003DMG400018462, PGSC0003DMG400006733, PGSC0003DMG401005337, PGSC0003DMG400046719, PGSC0003DMG400028482, PGSC0003DMG400041214, PGSC0003DMG400005910, PGSC0003DMG400042867, PGSC0003DMG400006860, PGSC0003DMG400004880, PGSC0003DMG400034328, PGSC0003DMG400034432,
PGSC0003DMG400042357, PGSC0003DMG400024110, PGSC0003DMG400016006, PGSC0003DMG400014336, PGSC0003DMG400020677, PGSC0003DMG402014864, PGSC0003DMG400047084, PGSC0003DMG401024183, PGSC0003DMG400038906, PGSC0003DMG400040503, PGSC0003DMG400041844, PGSC0003DMG400031770, PGSC0003DMG400037856, PGSC0003DMG400014501, PGSC0003DMG400036386, PGSC0003DMG400014442, PGSC0003DMG400015640, PGSC0003DMG400001428, PGSC0003DMG400027379, PGSC0003DMG400037568, PGSC0003DMG400008263, PGSC0003DMG400021315, PGSC0003DMG400005781, PGSC0003DMG400012648, PGSC0003DMG400020160,
PGSC0003DMG400022487, PGSC0003DMG400011279, PGSC0003DMG400036247, PGSC0003DMG400044791, PGSC0003DMG402024549, PGSC0003DMG400037494, PGSC0003DMG400002985, PGSC0003DMG400004673, PGSC0003DMG400000803, PGSC0003DMG400001431, PGSC0003DMG400030734, PGSC0003DMG400036863, PGSC0003DMG400022430, PGSC0003DMG402013731, PGSC0003DMG400021107, PGSC0003DMG400027854, PGSC0003DMG400043751, PGSC0003DMG400023441, PGSC0003DMG402009490, PGSC0003DMG400013268, PGSC0003DMG401002858, PGSC0003DMG400024594, PGSC0003DMG400039741, PGSC0003DMG400030879, PGSC0003DMG400005279,
PGSC0003DMG400026629, PGSC0003DMG400021555, PGSC0003DMG400035680, PGSC0003DMG402023885, PGSC0003DMG400040854, PGSC0003DMG400015436, PGSC0003DMG400025149, R1, PGSC0003DMG400030648, PGSC0003DMG400011973, PGSC0003DMG400005807, PGSC0003DMG401015935, PGSC0003DMG400035068, PGSC0003DMG400012562, PGSC0003DMG400011862, PGSC0003DMG400002766, PGSC0003DMG400025625, PGSC0003DMG400025877, PGSC0003DMG400028853, PGSC0003DMG400040729, PGSC0003DMG400042039, PGSC0003DMG400004412, PGSC0003DMG400019539, PGSC0003DMG400028693, PGSC0003DMG400044216,
PGSC0003DMG400041297, PGSC0003DMG400043021, PGSC0003DMG401011522, PGSC0003DMG400005041, PGSC0003DMG400005965, PGSC0003DMG400019245, PGSC0003DMG401024737, PGSC0003DMG401010693, PGSC0003DMG400036344, PGSC0003DMG400044406, PGSC0003DMG400033084, PGSC0003DMG400023657, PGSC0003DMG400009481, PGSC0003DMG400015290

Regulon: PGSC0003DMG400025976 targets
